Organism: Planomonospora parontospora subsp. sphaerica. Proteins placed by automatic annotation (unreviewed entries).

Sub-pathway: pyridoxine 5'-phosphate from D-erythrose 4-phosphate
Step 3 of 5: phosphoserine transaminase (EC 2.6.1.52). Genes: serC (PS9374_02000, A0A161LW97)
  O-phospho-L-serine + 2-oxoglutarate = 3-phosphooxypyruvate + L-glutamate [RHEA:14329]
  4-(phosphooxy)-L-threonine + 2-oxoglutarate = (R)-3-hydroxy-2-oxo-4-phosphooxybutanoate + L-glutamate [RHEA:16573]

Pathway: pyridoxine 5'-phosphate biosynthesis (cofactor biosynthesis) in Planomonospora parontospora subsp. sphaerica.
